Peptidyl-diphthamide biosynthesis in Porphyra umbilicalis

Class: Protein modification. Proteins placed by automatic annotation (unreviewed entries).

Member: 2-(3-amino-3-carboxypropyl)histidine synthase (EC 2.5.1.108). Genes: BU14_0290s0012 (A0A1X6P0L5)
  L-histidyl-[translation elongation factor 2] + S-adenosyl-L-methionine = 2-[(3S)-amino-3-carboxypropyl]-L-histidyl-[translation elongation factor 2] + S-methyl-5'-thioadenosine + H(+) [RHEA:36783]
Member: diphthine methyl ester synthase (EC 2.1.1.314). Genes: BU14_1014s0001 (A0A1X6NMU4)
  2-[(3S)-amino-3-carboxypropyl]-L-histidyl-[translation elongation factor 2] + 4 S-adenosyl-L-methionine = diphthine methyl ester-[translation elongation factor 2] + 4 S-adenosyl-L-homocysteine + 3 H(+) [RHEA:42652]
